Hydrogen sulfide biosynthesis in Mycobacterium decipiens

Class: Sulfur metabolism. Proteins placed by automatic annotation (unreviewed entries).

Sub-pathway: sulfite from sulfate
Step 1 of 3: sulfate adenylyltransferase (EC 2.7.7.4). Genes: cysD (B8W66_09925, A0A1X2LVF4)
  sulfate + ATP + H(+) = adenosine 5'-phosphosulfate + diphosphate [RHEA:18133]
Step 1 of 3: sulfate adenylyltransferase (EC 2.7.7.4); adenylyl-sulfate kinase (EC 2.7.1.25). Genes: cysC (B8W66_09930, A0A1X2LVH2)
  sulfate + ATP + H(+) = adenosine 5'-phosphosulfate + diphosphate [RHEA:18133]
  adenosine 5'-phosphosulfate + ATP = 3'-phosphoadenylyl sulfate + ADP + H(+) [RHEA:24152]
